EMBL GEMs Demequina sediminicola NBRC 105855: Amino acids and related molecules
Organism: Demequina sediminicola NBRC 105855
4 reactions and 2 genes.
The model file names no subsystems; reactions are grouped by the subsystem or pathway that their identifiers have in BiGG, VMH, KEGG or MetaCyc, so a group may be only a fragment of its pathway.

1. Acetylornithine deacetylase (ACODA_1), EC 3.5.1.14, 3.5.1.16
   N2-Acetyl-L-ornithine + H2O => Acetate + L Ornithine  (cytosol)
   Genes: WP_062073335.1

2. Ornithine carbamoyltransferase (OCBT_1), EC 2.1.3.3
   Carbamoyl phosphate + L Ornithine <=> L-Citrulline + H+ + Phosphate  (cytosol)

3. L methionine R oxide reductase  trdrd (METSR_R1)
   Reduced thioredoxin + L methionine R oxide => H2O + L-Methionine + Oxidized thioredoxin  (cytosol)
   Genes: WP_062071128.1

4. L methionine R oxide  H2O2 (METSR_R2)
   Hydrogen peroxide + L-Methionine => H2O + L methionine R oxide  (cytosol)
   Genes: WP_062071128.1

Genes: WP_062073335.1, WP_062071128.1